Organism: Brochothrix thermosphacta BI, genome GCF_002381265.1 (Bacilli); 2 of 6 orthologous groups of one pathway present.

- GdhA, Glutamate dehydrogenase (COG0334; EC 1.4.1.2;EC 1.4.1.4): CNY62_RS01990 (WP_029092305.1, 366 aa), CNY62_RS04500 (WP_069133577.1, 451 aa)
- GlnA, Glutamine synthetase (COG0174; EC 6.3.1.2): CNY62_RS12180 (WP_069119945.1, 443 aa)
Not found in this genome: GltB1 (COG0067), GltB2 (COG0069), GltB3 (COG0070), GltD (COG0493)

Pathway or system: Glutamine biosynthesis.
